Organism: Sequoiadendron giganteum
Source: MapMan bin assignment (PLAZA 5.0)

Genes assigned to this bin (9):
SEGI_04001 SEGI_09393 SEGI_12762 SEGI_21257 SEGI_24164 SEGI_25879 SEGI_26673 SEGI_31046 SEGI_36246

MapMan bin: Cell wall organisation > lignin > monolignol glycosylation and deglycosylation > coniferin beta-glucosidase
Identifier: 21.6.3.2
Parent bin: Cell wall organisation > lignin > monolignol glycosylation and deglycosylation
